Sterol biosynthesis

Organism: Ostreococcus lucimarinus
Source: Plant Reactome R-OLU-1119370; GO: sterol biosynthetic process (GO:0016126)

Inferred computationally, by protein orthology, from the curated rice pathway; names of forms and residue numbers follow that pathway's proteins.

Parent pathway: Secondary metabolism

Steps, following the curated links (steps without a link are placed after those that make their inputs):

Step 1. Farnesyl-diphosphate farnesyltransferase
Equation: FAPP => PPi + PSQPP
Compartment: cytosol
Catalysed by: OSTLU_31144, obsolete farnesyl-diphosphate farnesyltransferase activity (EC 2.5.1.21)
Where:
  FAPP = 2-trans,6-trans-farnesyl diphosphate(3-)
  PSQPP = presqualene diphosphate
Leads to: step 2

Step 2. presqualene diphosphate+NAD(P)H->squalene+NAD(P)++diphosphate
Equation: PSQPP + NAD(P)H => SQNE + NAD(P)+ + PPi
Compartment: cytosol
Catalysed by: OSTLU_31144, obsolete farnesyl-diphosphate farnesyltransferase activity (EC 2.5.1.21)
Where:
  NAD(P)H = any of NADH, NADPH
  SQNE = squalene
  NAD(P)+ = any of NAD+, NADP+

Step 3. Sterol 14-demethylase
Equation: NADPH + O2 + obtusifoliol + H+ => H2O + NADP+ + HCOOH + (4alpha)-methyl-(5alpha)-ergosta-8,14,24(28)-trien-3beta-ol
Compartment: cytosol
Catalysed by: OSTLU_43938, sterol 14-demethylase activity (EC 1.14.14.154)
Where:
  HCOOH = formate
Leads to: step 4

Step 4. (4alpha)-methyl-(5alpha)-ergosta-8,14,24(28)-trien-3beta-ol+NADPH->4alpha-methylfecosterol+NADP+
Equation: (4alpha)-methyl-(5alpha)-ergosta-8,14,24(28)-trien-3beta-ol + NADPH => 4alpha-methylfecosterol + NADP+
Compartment: cytosol
Catalysed by: OSTLU_49215, Delta14-sterol reductase activity (EC 1.3.1.70)

Step 5. S-adenosyl-L-methionine+cycloartenol->S-adenosyl-L-homocysteine+24-methylenecycloartenol
Equation: AdoMet + cycloartenol => AdoHcy + 24-methylenecycloartenol
Compartment: cytosol
Catalysed by: OSTLU_30710, sterol 24-C-methyltransferase activity (EC 2.1.1.41)
Where:
  AdoMet = S-adenosyl-L-methionine zwitterion
  AdoHcy = S-adenosyl-L-homocysteine zwitterion

Step 6. 5-dehydro episterol+NADPH->24-methylenecholesterol+NADP+
Equation: 5-dehydro episterol + NADPH => 24-methylenecholesterol + NADP+
Compartment: cytosol
Catalysed by: OSTLU_49215, 7-dehydrocholesterol reductase activity (EC 1.3.1.21)

Members (4): OSTLU_30710, OSTLU_31144, OSTLU_43938, OSTLU_49215